Candidatus Hydrogenisulfobacillus filiaventi isolate R50

Carbohydrate-active enzymes of this genome, by CAZy family (locus or protein name [GenBank protein]).
Taxonomy ID: 2707344
Lineage: cellular organisms; Bacteria; Bacillati; Bacillota; Clostridia; Eubacteriales; Eubacteriales incertae sedis; Clostridiales Family XVII. Incertae Sedis; Candidatus Hydrogenisulfobacillus
Glycoside Hydrolases (GH) in 23 proteins; GlycosylTransferases (GT) in 48 proteins; Carbohydrate Esterases (CE) in 6 proteins; Carbohydrate-Binding Modules (CBM) in 2 proteins

GH1 (3): R50_0407 (fragment) [CAB1127913.1]; R50_0408 (fragment) [CAB1127914.1]; R50_2682 (BglB) [CAB1130171.1]
GH3 (1): R50_2666 [CAB1130155.1]
GH15 (4): R50_0451 [CAB1127957.1]; R50_0129 [CAB1127635.1]; R50_2632 [CAB1130124.1]; R50_2529 [CAB1130021.1]
GH18 (5): R50_2506 [CAB1129998.1]; R50_1361 [CAB1128867.1]; R50_2681 [CAB1130170.1]; R50_1248 [CAB1128754.1]; R50_2155 [CAB1129652.1]
GH23 (4): R50_1134 [CAB1128640.1]; R50_1923 [CAB1129420.1]; R50_0698 [CAB1128204.1]; R50_2700 [CAB1130189.1]
GH25 (1): R50_0319 [CAB1127825.1]
GH31 (1): R50_0981 [CAB1128487.1]
GH57 (1): R50_0128 [CAB1127634.1]
GH133 (1): R50_0130 [CAB1127636.1]
GH176 (1): R50_1393 [CAB1128899.1]
GT2 (12): R50_0207 [CAB1127713.1]; R50_0603 (PpM) [CAB1128109.1]; R50_0205 [CAB1127711.1]; R50_0582 [CAB1128088.1]; R50_2317 [CAB1129814.1]; R50_0529 [CAB1128035.1]; R50_0317 [CAB1127823.1]; R50_0869 [CAB1128375.1]; R50_0335 [CAB1127841.1]; R50_2504 [CAB1129996.1]; R50_0870 [CAB1128376.1]; R50_0340 [CAB1127846.1]
GT4 (22): R50_0256 (fragment) [CAB1127762.1]; R50_0325 [CAB1127831.1]; R50_0322 [CAB1127828.1]; R50_0192 [CAB1127698.1]; R50_0210 [CAB1127716.1]; R50_0329 [CAB1127835.1]; R50_0341 [CAB1127847.1]; R50_0301 [CAB1127807.1]; R50_0255 (fragment) [CAB1127761.1]; R50_0332 [CAB1127838.1]; R50_2388 (MgtA) [CAB1129885.1]; R50_0176 [CAB1127682.1]; R50_0127 [CAB1127633.1]; R50_0209 (fragment) [CAB1127715.1]; R50_0190 [CAB1127696.1]; R50_0343 [CAB1127849.1]; R50_0331 [CAB1127837.1]; R50_0298 [CAB1127804.1]; R50_0191 [CAB1127697.1]; R50_0337 [CAB1127843.1]; R50_1394 [CAB1128900.1]; R50_0344 [CAB1127850.1]
GT20 (1): R50_1566 (OtsA) [CAB1129067.1]
GT28 (3): R50_1156 [CAB1128662.1]; R50_0822 [CAB1128328.1]; R50_0960 (MurG) [CAB1128466.1]
GT51 (3): R50_2752 [CAB1130241.1]; R50_1591 [CAB1129092.1]; R50_1650 [CAB1129151.1]
GT102 (2): R50_0211 [CAB1127717.1]; R50_0868 (fragment) [CAB1128374.1]
GT119 (2): R50_0959 (SpovE) [CAB1128465.1]; R50_2179 (RodA) [CAB1129676.1]
GTnc (3): R50_0323 [CAB1127829.1]; R50_1260 [CAB1128766.1]; R50_0871 (fragment) [CAB1128377.1]
CE4 (5): R50_0824 [CAB1128330.1]; R50_1273 [CAB1128779.1]; R50_1625 [CAB1129126.1]; R50_1374 [CAB1128880.1]; R50_1272 [CAB1128778.1]
CE9 (1): R50_0039 (AgaA) [CAB1127545.1]
CBM34+GH13 (1): R50_1814 (NplT) [CAB1129315.1]
CBM50+CBM50 (1): R50_1354 [CAB1128860.1]